L-lysine degradation via saccharopine pathway in Pedobacter paludis

Class: Amino-acid degradation. Proteins placed by automatic annotation (unreviewed entries).

Sub-pathway: glutaryl-CoA from L-lysine
Step 6 of 6: dihydrolipoyllysine-residue succinyltransferase (EC 2.3.1.61). Genes: DF947_14895 (A0A317EWR1)
  N(6)-[(R)-dihydrolipoyl]-L-lysyl-[protein] + succinyl-CoA = N(6)-[(R)-S(8)-succinyldihydrolipoyl]-L-lysyl-[protein] + CoA [RHEA:15213]
